Metabolic network seed_Seed169963_1 of Listeria monocytogenes serovar 1/2a (strain ATCC BAA-679 / EGD-e): one group of reactions.

- Carbamoyl-phosphate:L-ornithine carbamoyltransferase (rxn01019): carbamoyl phosphate + L-ornithine => H(+) + L-citrulline + phosphate [cytoplasm]. Genes: peg.1579
- Methyltransferase (rxn11944): S-adenosyl-L-homocysteine + H(+) + 5-methyltetrahydropteroyltri-L-glutamate <=> tetrahydropteroyltri-L-glutamate + S-adenosyl-L-methionine [cytoplasm]. Genes: peg.1673
- S-aminomethyldihydrolipoylprotein:(6S)-tetrahydrofolate aminomethyltransferase (ammonia-forming) (rxn06600): (6S)-5,6,7,8-tetrahydrofolate + S Aminomethyldihydrolipoylprotein => (6R)-5,10-methylene-5,6,7,8-tetrahydrofolate + NH4(+) + Dihydrolipolprotein [cytoplasm]. Genes: peg.1340 and peg.2415
- 5-Methyltetrahydrofolate:L-homocysteine S-methyltransferase (rxn00693): (6S)-5,6,7,8-tetrahydrofolate + L-methionine <=> (6S)-5-methyl-5,6,7,8-tetrahydrofolate + L-homocysteine [cytoplasm]
- 5-Methyltetrahydropteroyltri-L-glutamate:L-homocysteine S-methyltransferase (rxn03052): tetrahydropteroyltri-L-glutamate + L-methionine <=> L-homocysteine + 5-methyltetrahydropteroyltri-L-glutamate [cytoplasm]. Genes: peg.1673
- S-Adenosyl-L-methionine:1-precorrin-6Y C5,15-methyltransferase (C-12-decarboxylating) (rxn03491): 2 S-adenosyl-L-homocysteine + CO2 + 3 H(+) + precorrin-8X <=> 2 S-adenosyl-L-methionine + precorrin-6B [cytoplasm]. Genes: peg.1187 and peg.1188
- Cobalt-precorrin-2 C(20)-methyltransferase (rxn04046): Cobalt-sirohydrochlorin + S-adenosyl-L-methionine <=> S-adenosyl-L-homocysteine + Co-precorrin-3 [cytoplasm]. Genes: peg.1195
- R05809 (rxn04047): S-adenosyl-L-homocysteine + Co-precorrin-4 <=> S-adenosyl-L-methionine + Co-precorrin-3 [cytoplasm]. Genes: peg.1191
- R07774 (rxn07588): S-adenosyl-L-homocysteine + Co-precorrin-7 <=> S-adenosyl-L-methionine + Co-precorrin-6B [cytoplasm]. Genes: peg.1187
- S-adenosyl-L-methionine:precorrin-7 C15-methyltransferase (C-12-decarboxylating) (rxn07589): S-adenosyl-L-homocysteine + Co-precorrin-8X + CO2 <=> Co-precorrin-7 + S-adenosyl-L-methionine [cytoplasm]. Genes: peg.1188
- cobalt-precorrin-4 methyltransferase (rxn04048): S-adenosyl-L-homocysteine + Cobalt-precorrin 5 <=> S-adenosyl-L-methionine + 7 H(+) + Co-precorrin-4 [cytoplasm]. Genes: peg.1189
- R06859 (rxn04674): S-adenosyl-L-methionine + demethylphylloquinone => S-adenosyl-L-homocysteine + phylloquinone + H(+) [cytoplasm]. Genes: peg.1922 or peg.631
- 10-Formyltetrahydrofolate:5'-phosphoribosylglycinamide formyltransferase (rxn03004): N(2)-formyl-N(1)-(5-phospho-beta-D-ribosyl)glycinamide + (6S)-5,6,7,8-tetrahydrofolate + H(+) <=> N(1)-(5-phospho-beta-D-ribosyl)glycinamide + (6R)-10-formyltetrahydrofolate [cytoplasm]. Genes: peg.1758
- 5,10-Methylenetetrahydrofolate:glycine hydroxymethyltransferase (rxn00692): (6S)-5,6,7,8-tetrahydrofolate + L-serine <=> (6R)-5,10-methylene-5,6,7,8-tetrahydrofolate + glycine + H2O [cytoplasm]. Genes: peg.2529
- 5,10-Methylenetetrahydrofolate:3-methyl-2-oxobutanoate hydroxymethyltransferase (rxn00912): (6S)-5,6,7,8-tetrahydrofolate + 2-dehydropantoate <=> (6R)-5,10-methylene-5,6,7,8-tetrahydrofolate + 3-methyl-2-oxobutanoate + H2O [cytoplasm]. Genes: peg.1893
- 5,10-Methylenetetrahydrofolate:dUMP C-methyltransferase (rxn01520): (6R)-5,10-methylene-5,6,7,8-tetrahydrofolate + dUMP => dTMP + 7,8-dihydrofolate [cytoplasm]. Genes: peg.1866
- 10-Formyltetrahydrofolate:5'-phosphoribosyl-5-amino-4-imidazolecarboxamide formyltransferase (rxn03137): 5-amino-1-(5-phospho-beta-D-ribosyl)imidazole-4-carboxamide + (6R)-10-formyltetrahydrofolate <=> (6S)-5,6,7,8-tetrahydrofolate + 5-formamido-1-(5-phospho-D-ribosyl)imidazole-4-carboxamide [cytoplasm]. Genes: peg.1757
- S-adenosyl-L-methionine:cobalt-precorrin-5B (C1)-methyltransferase (rxn07587): S-adenosyl-L-homocysteine + Cobalt-precorrin 6 <=> S-adenosyl-L-methionine + Co-precorrin-5B [cytoplasm]. Genes: peg.1186
- S-adenosyl-L-methionine:precorrin-4 C20-methyltransferase (rxn02775): S-adenosyl-L-homocysteine + Precorrin 3A + H(+) <=> S-adenosyl-L-methionine + Precorrin 2 [cytoplasm]. Genes: peg.1195
- S-adenosyl-L-methionine:uroporphyrin-III C-methyltransferase (rxn02287): 2 S-adenosyl-L-homocysteine + Precorrin 2 + 2 H(+) <=> 2 S-adenosyl-L-methionine + uroporphyrinogen III [cytoplasm]. Genes: peg.1193
- S-adenosyl-L-methionine:precorrin-4 C11 methyltransferase (rxn03514): S-adenosyl-L-homocysteine + precorrin-5 <=> S-adenosyl-L-methionine + Precorrin 4 [cytoplasm]. Genes: peg.1189
- UDP-L-rhamnose:flavonol-3-O-D-glucoside L-rhamnosyltransferase (rxn03397): S-adenosyl-L-methionine + 6-methoxy-2-all-trans-octaprenyl-1,4-benzoquinone => S-adenosyl-L-homocysteine + 2-methoxy-5-methyl-6-all-trans-octaprenyl-1,4-benzoquinone + H(+) [cytoplasm]. Genes: peg.1922
- S-adenosyl-L-methionine:precorrin-3B C17-methyltransferase (rxn03513): S-adenosyl-L-homocysteine + Precorrin 4 + 2 H(+) <=> S-adenosyl-L-methionine + Precorrin 3B [cytoplasm]. Genes: peg.1191
- carbamoyl-phosphate:L-aspartate carbamoyltransferase (rxn01018): L-aspartate + carbamoyl phosphate => N-carbamoyl-L-aspartate + H(+) + phosphate [cytoplasm]. Genes: peg.1830

Group: Transferases: transferring one-carbon groups (EC 2.1)
